Putative Transporters in Nitratireductor aquibiodomus NL21 JCM 21793
Subsystem of EMBL GEMs Nitratireductor aquibiodomus NL21 JCM 21793, a genome-scale metabolic model of Nitratireductor aquibiodomus NL21 JCM 21793. It holds 3 reactions.
The model file names no subsystems; reactions are grouped by the subsystem or pathway that their identifiers have in BiGG, VMH, KEGG or MetaCyc, so a group may be only a fragment of its pathway.

reaction | equation | compartment | EC | gene rule | PMID
GALCTt2r: D-galactarte transport via proton symport, reversible | D-Galactarate [extracellular space] + H+ [extracellular space] <=> D-Galactarate [cytosol] + H+ [cytosol] | several | - | - | -
HCINNMt2r: 3-hydroxycinnamic acid transport via proton symport, reversible | 3-hydroxycinnamic acid [extracellular space] + H+ [extracellular space] <=> 3-hydroxycinnamic acid [cytosol] + H+ [cytosol] | several | - | - | -
HPPPNt2r: 3-(3-hydroxyphenyl)propionate transport via proton symport, reversible | 3-(3-hydroxy-phenyl)propionate [extracellular space] + H+ [extracellular space] <=> 3-(3-hydroxy-phenyl)propionate [cytosol] + H+ [cytosol] | several | - | - | -